MapMan bin: 7 > 5 > 7 > 5
Species: Solanum tuberosum
Database: MapMan bin assignment (Mercator4 v7, UniTato)
Identifier: 7.5.7.5
Parent bin: Coenzyme metabolism > tetrahydrofolate metabolism > tetrahydrofolate (THF) interconversions

Genes assigned to this bin (1):
- Soltu.DM.03G027510
